# RNA processing > RNA surveillance > exosome complex > associated co-factor activities > exoribonuclease (RRP6L)

Organism: Capsicum annuum
Source: MapMan bin assignment (PLAZA 5.0)

Genes assigned to this bin (2):
- CAN.G1740.3
- CAN.G809.7

Identifier: 16.4.1.2.1
Parent bin: RNA processing > RNA surveillance > exosome complex > associated co-factor activities
